Fatty acid beta-oxidation in Lujinxingia vulgaris

Class: Lipid metabolism. Proteins placed by automatic annotation (unreviewed entries).

Member: 3-hydroxyacyl-CoA dehydrogenase (EC 1.1.1.35). Genes: fadJ (FRC98_14185, A0A5C6X7V5), FRC98_05270 (A0A5C6XHI2)
  a (3S)-3-hydroxyacyl-CoA + NAD(+) = a 3-oxoacyl-CoA + NADH + H(+) [RHEA:22432]
Other members. Genes: FRC98_19120 (A0A5C6XA22)
